# Phenylalanine, tyrosine and tryptophan biosynthesis - Microbacterium aurantiacum
KEGG pathway mcw00400
Organism: Microbacterium aurantiacum (Prokaryotes > Bacteria > Actinomycetota > Microbacterium)
Genes are placed on KEGG's reference pathway by orthology. The organism may not use every step.
Only part of this genome's gene assignments is listed here.
Class: Metabolism > Amino acid metabolism

Shikimate pathway, phosphoenolpyruvate + erythrose-4P => chorismate (module M00022, partly present):
Step 1: Phosphoenolpyruvate + D-Erythrose 4-phosphate => 2-Dehydro-3-deoxy-D-arabino-heptonate 7-phosphate. Phosphoenolpyruvate + D-Erythrose 4-phosphate + H2O <=> 2-Dehydro-3-deoxy-D-arabino-heptonate 7-phosphate + Orthophosphate (R01826, EC 2.5.1.54). Catalysed by 3-deoxy-7-phosphoheptulonate synthase: A8L33_09095.
Step 2: 2-Dehydro-3-deoxy-D-arabino-heptonate 7-phosphate => 3-Dehydroquinate. 2-Dehydro-3-deoxy-D-arabino-heptonate 7-phosphate <=> 3-Dehydroquinate + Orthophosphate (R03083, EC 4.2.3.4). Catalysed by 3-dehydroquinate synthase: A8L33_10040.
Step 3: 3-Dehydroquinate <=> 3-Dehydroshikimate. 3-Dehydroquinate <=> 3-Dehydroshikimate + H2O (R03084, EC 4.2.1.10). Catalysed by 3-dehydroquinate dehydratase II: A8L33_10045.
Step 4: 3-Dehydroshikimate <=> Shikimate. Reaction R02413.
Step 5: Shikimate => Shikimate 3-phosphate. ATP + Shikimate <=> ADP + Shikimate 3-phosphate (R02412, EC 2.7.1.71). Catalysed by shikimate kinase: A8L33_10035.
Step 6: Shikimate 3-phosphate <=> 5-O-(1-Carboxyvinyl)-3-phosphoshikimate. Phosphoenolpyruvate + Shikimate 3-phosphate <=> Orthophosphate + 5-O-(1-Carboxyvinyl)-3-phosphoshikimate (R03460, EC 2.5.1.19). Catalysed by 3-phosphoshikimate 1-carboxyvinyltransferase: A8L33_07695.
Step 7: 5-O-(1-Carboxyvinyl)-3-phosphoshikimate => Chorismate. 5-O-(1-Carboxyvinyl)-3-phosphoshikimate <=> Chorismate + Orthophosphate (R01714, EC 4.2.3.5). Catalysed by chorismate synthase: A8L33_10030.

Tryptophan biosynthesis, chorismate => tryptophan (module M00023, partly present):
Step 1: Chorismate => Anthranilate. Reaction R00985 or R00986.
Step 2: Anthranilate <=> N-(5-Phospho-D-ribosyl)anthranilate. N-(5-Phospho-D-ribosyl)anthranilate + Diphosphate <=> Anthranilate + 5-Phospho-alpha-D-ribose 1-diphosphate (R01073, EC 2.4.2.18). Catalysed by anthranilate phosphoribosyltransferase: A8L33_09315.
Step 3: N-(5-Phospho-D-ribosyl)anthranilate <=> 1-(2-Carboxyphenylamino)-1-deoxy-D-ribulose 5-phosphate (R03509, EC 5.3.1.24). Catalysed by phosphoribosyl isomerase A: A8L33_08600.
Step 4: 1-(2-Carboxyphenylamino)-1-deoxy-D-ribulose 5-phosphate <=> Indoleglycerol phosphate. 1-(2-Carboxyphenylamino)-1-deoxy-D-ribulose 5-phosphate <=> Indoleglycerol phosphate + CO2 + H2O (R03508, EC 4.1.1.48). Catalysed by indole-3-glycerol phosphate synthase: A8L33_10205.
Step 5: Indoleglycerol phosphate <=> L-Tryptophan. L-Serine + Indoleglycerol phosphate <=> L-Tryptophan + D-Glyceraldehyde 3-phosphate + H2O (R02722, EC 4.2.1.20). Catalysed by tryptophan synthase alpha chain: A8L33_10215; tryptophan synthase beta chain: A8L33_10210.

Phenylalanine biosynthesis, chorismate => phenylpyruvate => phenylalanine (module M00024, partly present):
Step 1: Chorismate <=> Prephenate (R01715, EC 5.4.99.5). Catalysed by chorismate mutase: A8L33_04175.
Step 2: Prephenate => Phenylpyruvate. Prephenate <=> Phenylpyruvate + H2O + CO2 (R01373, EC 4.2.1.51). Catalysed by prephenate dehydratase: A8L33_01630.
Step 3: Phenylpyruvate <=> L-Phenylalanine. L-Phenylalanine + 2-Oxoglutarate <=> Phenylpyruvate + L-Glutamate (R00694, EC 2.6.1.1, 2.6.1.9). Catalysed by aspartate aminotransferase: A8L33_00245; histidinol-phosphate aminotransferase: A8L33_03070, A8L33_08585.

Tyrosine biosynthesis, chorismate => HPP => tyrosine (module M00025, partly present):
Step 1: Chorismate <=> Prephenate. Reaction R01715 (A8L33_04175), as in step 1 of module M00024.
Step 2: Prephenate <=> 3-(4-Hydroxyphenyl)pyruvate. Prephenate + NAD+ <=> 3-(4-Hydroxyphenyl)pyruvate + CO2 + NADH + H+ (R01728, EC 1.3.1.12). Catalysed by prephenate dehydrogenase: A8L33_08790.
Step 3: 3-(4-Hydroxyphenyl)pyruvate <=> L-Tyrosine. L-Tyrosine + 2-Oxoglutarate <=> 3-(4-Hydroxyphenyl)pyruvate + L-Glutamate (R00734, EC 2.6.1.1, 2.6.1.9). Catalysed by aspartate aminotransferase: A8L33_00245; histidinol-phosphate aminotransferase: A8L33_03070, A8L33_08585.

Further reactions:
- L-Arogenate => L-Phenylalanine. L-Arogenate <=> L-Phenylalanine + H2O + CO2 (R00691, EC 4.2.1.51). Catalysed by prephenate dehydratase: A8L33_01630.
- Indoleglycerol phosphate <=> Indole. Indoleglycerol phosphate <=> Indole + D-Glyceraldehyde 3-phosphate (R02340, EC 4.2.1.20). Catalysed by tryptophan synthase alpha chain: A8L33_10215; tryptophan synthase beta chain: A8L33_10210.
- Indole => L-Tryptophan. L-Serine + Indole <=> L-Tryptophan + H2O (R00674, EC 4.2.1.20). Catalysed by tryptophan synthase alpha chain: A8L33_10215; tryptophan synthase beta chain: A8L33_10210.
